Thiamine diphosphate biosynthesis in Massilia cavernae

Class: Cofactor biosynthesis. Proteins placed by automatic annotation (unreviewed entries).

Sub-pathway: thiamine phosphate from 4-amino-2-methyl-5-diphosphomethylpyrimidine and 4-methyl-5-(2-phosphoethyl)-thiazole
Step 1 of 1: thiamine phosphate synthase (EC 2.5.1.3). Genes: thiE (D3872_13460, A0A418XS45)
  4-methyl-5-(2-phosphooxyethyl)-thiazole + 4-amino-2-methyl-5-(diphosphooxymethyl)pyrimidine + H(+) = thiamine phosphate + diphosphate [RHEA:22328]
  2-(2-carboxy-4-methylthiazol-5-yl)ethyl phosphate + 4-amino-2-methyl-5-(diphosphooxymethyl)pyrimidine + 2 H(+) = thiamine phosphate + CO2 + diphosphate [RHEA:47848]
  2-[(2R,5Z)-2-carboxy-4-methylthiazol-5(2H)-ylidene]ethyl phosphate + 4-amino-2-methyl-5-(diphosphooxymethyl)pyrimidine + 2 H(+) = thiamine phosphate + CO2 + diphosphate [RHEA:47844]

Sub-pathway: thiamine diphosphate from thiamine phosphate
Step 1 of 1: thiamine-phosphate kinase (EC 2.7.4.16). Genes: thiL (D3872_14195, A0A418XS20)
  thiamine phosphate + ATP = thiamine diphosphate + ADP [RHEA:15913]

Not placed at a step:
Member: phosphomethylpyrimidine synthase (EC 4.1.99.17). Genes: thiC (D3872_13480, A0A418XSH2)
  5-amino-1-(5-phospho-beta-D-ribosyl)imidazole + S-adenosyl-L-methionine = 4-amino-2-methyl-5-(phosphooxymethyl)pyrimidine + CO + 5'-deoxyadenosine + formate + L-methionine + 3 H(+) [RHEA:24840]
Member: thiazole synthase (EC 2.8.1.10). Genes: thiG (D3872_13470, A0A418XS47)
  [ThiS sulfur-carrier protein]-C-terminal-Gly-aminoethanethioate + 2-iminoacetate + 1-deoxy-D-xylulose 5-phosphate = [ThiS sulfur-carrier protein]-C-terminal Gly-Gly + 2-[(2R,5Z)-2-carboxy-4-methylthiazol-5(2H)-ylidene]ethyl phosphate + 2 H2O + H(+) [RHEA:26297]
Other members. Genes: D3872_21265 (A0A418XEQ9), D3872_13465 (A0A418XS46)
